# RNA biosynthesis > organelle machinery > RNA polymerase activities > plastid-encoded RNA polymerase (PEP) complex > essential co-factor components > component PAP5/TAC12

Organism: Eucalyptus grandis
Source: MapMan bin assignment (PLAZA 5.0)

Genes assigned to this bin (1):
- LOC104440757 (protein PLASTID TRANSCRIPTIONALLY ACTIVE 12, chloroplastic)

Identifier: 15.6.1.2.2.5
Parent bin: RNA biosynthesis > organelle machinery > RNA polymerase activities > plastid-encoded RNA polymerase (PEP) complex > essential co-factor components
